L-leucine biosynthesis in Komagataeibacter diospyri

Class: Amino-acid biosynthesis. Proteins placed by automatic annotation (unreviewed entries).

Sub-pathway: L-leucine from 3-methyl-2-oxobutanoate
Step 1 of 4: 2-isopropylmalate synthase (EC 2.3.3.13). Genes: leuA (MSKU9_2792, A0A4P5P1W7)
  3-methyl-2-oxobutanoate + acetyl-CoA + H2O = (2S)-2-isopropylmalate + CoA + H(+) [RHEA:21524]
Step 2 of 4: 3-isopropylmalate dehydratase (EC 4.2.1.33). Genes: leuD (MSKU9_1342, A0A4P5NTJ2), leuC (MSKU9_1343, A0A4V0WMC6)
  (2R,3S)-3-isopropylmalate = (2S)-2-isopropylmalate [RHEA:32287]
Step 3 of 4: 3-isopropylmalate dehydrogenase (EC 1.1.1.85). Genes: leuB (MSKU9_1341, A0A4P5NNG9)
  (2R,3S)-3-isopropylmalate + NAD(+) = 4-methyl-2-oxopentanoate + CO2 + NADH [RHEA:32271]
Step 4 of 4: branched-chain-amino-acid transaminase (EC 2.6.1.42). Genes: ilvE (MSKU9_2471, A0A4P5P583)
  L-leucine + 2-oxoglutarate = 4-methyl-2-oxopentanoate + L-glutamate [RHEA:18321]
  L-isoleucine + 2-oxoglutarate = (S)-3-methyl-2-oxopentanoate + L-glutamate [RHEA:24801]
  L-valine + 2-oxoglutarate = 3-methyl-2-oxobutanoate + L-glutamate [RHEA:24813]
